A KEGG organism pathway
Organism: Babesia bovis (Eukaryotes > Protists > Alveolates > Apicomplexans)
Genes are placed on KEGG's reference pathway by orthology. The organism may not use every step.

[Genes]
BBOV_IV011040: Histone-binding protein RBBP4/subunit C of CAF1 complex family protein [K10752]
BBOV_IV001160: WD domain G-beta repeat family protein [K10752]
BBOV_III011020: histone deacetylase family protein [K06067; EC 3.5.1.98]
BBOV_I004010: Actin family protein [K11340]
BBOV_III007680: RuvB DNA helicase family protein [K04499; EC 5.6.2.4]
BBOV_IV002090: RuvB-like 2 DNA helicase family protein [K11338; EC 5.6.2.3]
BBOV_IV011770: snf2-related chromatin remodeling factor SRCAP [K11661; EC 5.6.2.-]
BBOV_IV011350: DNA methyltransferase 1-associated family protein [K11324]
BBOV_III008280: YEATS transcription stimulatory family protein [K11341]
BBOV_II001560: hypothetical protein [K11664]
BBOV_II001900: putative Histone H2A [K11251]
BBOV_II006460: putative Histone H2A [K11251]
BBOV_IV005480: Actin family protein [K11662]
BBOV_III007660: hypothetical protein [K08874]

This pathway is ATP-dependent chromatin remodeling - Babesia bovis.
KEGG pathway bbo03082
Class: Genetic Information Processing > Chromosome
